Organism: Erigeron canadensis
Source: MapMan bin assignment (PLAZA 5.0)

ER export (41):
ECA232G0478, ECA232G2145, ECA232G3015, ECA233G0459, ECA233G1051, ECA233G1119, ECA233G1349, ECA233G2204, ECA233G2248, ECA233G5196, ECA234G0611, ECA234G2290, ECA234G3788, ECA234G3923, ECA234G4537, ECA234G4697, ECA236G0372, ECA236G0731, ECA236G2488, ECA236G2831, ECA236G3334, ECA236G3601, ECA236G3643, ECA236G4369, ECA236G4841,
ECA238G4634, ECA240G0240, ECA240G0308, ECA240G0709, ECA240G1035, ECA240G4311, ECA246G3630, ECA246G3736, ECA246G4417, ECA247G1737, ECA247G3162, ECA248G0849, ECA248G1551, ECA248G1610, ECA248G3293, ECA248G3342

Golgi-ER retrograde (46):
ECA232G0179, ECA232G0364, ECA232G1394, ECA232G2122, ECA232G2446, ECA232G2537, ECA232G3466, ECA232G3493, ECA232G4771, ECA233G4606, ECA234G0290, ECA234G2472, ECA234G3070, ECA234G3376, ECA234G3571, ECA234G4349, ECA234G4381, ECA236G0010, ECA236G1818, ECA236G2122, ECA236G2341, ECA236G2532, ECA236G2537, ECA236G2670, ECA236G4911,
ECA238G0131, ECA238G0466, ECA238G1601, ECA238G4279, ECA240G1166, ECA240G2352, ECA240G2428, ECA240G3179, ECA246G1695, ECA246G2229, ECA246G5347, ECA247G1000, ECA247G1031, ECA247G1320, ECA247G1876, ECA247G3145, ECA248G0303, ECA248G0704, ECA248G1772, ECA248G2481, ECA248G3257

Post-Golgi (315):
ECA232G0459, ECA232G0540, ECA232G0577, ECA232G0607, ECA232G0612, ECA232G0801, ECA232G0889, ECA232G0912, ECA232G1248, ECA232G1554, ECA232G1558, ECA232G1585, ECA232G1646, ECA232G1988, ECA232G2814, ECA232G2840, ECA232G2952, ECA232G3039, ECA232G3350, ECA232G3430, ECA232G3440, ECA232G3572, ECA232G3581, ECA232G3875, ECA232G4043,
ECA232G4101, ECA232G4440, ECA232G4846, ECA232G4872, ECA232G5048, ECA233G0054, ECA233G0072, ECA233G0123, ECA233G0148, ECA233G0170, ECA233G0203, ECA233G0348, ECA233G0748, ECA233G0894, ECA233G0965, ECA233G1083, ECA233G1162, ECA233G1283, ECA233G1550, ECA233G1776, ECA233G1844, ECA233G1913, ECA233G2084, ECA233G2105, ECA233G2191,
ECA233G2192, ECA233G2528, ECA233G2541, ECA233G2545, ECA233G2571, ECA233G2602, ECA233G2967, ECA233G3214, ECA233G3270, ECA233G3287, ECA233G3311, ECA233G3522, ECA233G3845, ECA233G3878, ECA233G3958, ECA233G3970, ECA233G4045, ECA233G4199, ECA233G4237, ECA233G4288, ECA233G4352, ECA233G4498, ECA233G5166, ECA233G5201, ECA233G5373,
ECA233G5521, ECA233G5572, ECA233G5810, ECA233G5824, ECA233G5934, ECA233G6221, ECA234G0289, ECA234G0295, ECA234G0325, ECA234G0437, ECA234G0443, ECA234G0513, ECA234G0658, ECA234G0782, ECA234G0792, ECA234G0869, ECA234G0971, ECA234G1014, ECA234G1199, ECA234G1301, ECA234G1358, ECA234G1467, ECA234G1496, ECA234G1497, ECA234G1681,
ECA234G2244, ECA234G2411, ECA234G2454, ECA234G2455, ECA234G2559, ECA234G2647, ECA234G2705, ECA234G2762, ECA234G2958, ECA234G3281, ECA234G3291, ECA234G4054, ECA234G4174, ECA234G4226, ECA234G4445, ECA234G4504, ECA234G4542, ECA234G4574, ECA234G4631, ECA236G0252, ECA236G0307, ECA236G0422, ECA236G0540, ECA236G0608, ECA236G0637,
ECA236G0663, ECA236G0664, ECA236G0680, ECA236G0736, ECA236G0751, ECA236G1123, ECA236G1346, ECA236G1590, ECA236G1624, ECA236G1926, ECA236G1940, ECA236G2623, ECA236G2988, ECA236G3024, ECA236G3046, ECA236G3091, ECA236G3402, ECA236G3772, ECA236G3811, ECA236G3815, ECA236G4221, ECA236G4604, ECA236G4706, ECA236G4827, ECA236G4864,
ECA238G0003, ECA238G0296, ECA238G0492, ECA238G0504, ECA238G0505, ECA238G0776, ECA238G0810, ECA238G0880, ECA238G1179, ECA238G1224, ECA238G1268, ECA238G1380, ECA238G1388, ECA238G1456, ECA238G2036, ECA238G2064, ECA238G2213, ECA238G2228, ECA238G2607, ECA238G2681, ECA238G2877, ECA238G2892, ECA238G2922, ECA238G3032, ECA238G3131,
ECA238G3354, ECA238G3478, ECA238G3708, ECA238G3836, ECA238G3849, ECA238G3898, ECA238G3916, ECA238G4055, ECA238G4136, ECA238G4274, ECA238G4317, ECA238G4378, ECA238G4508, ECA238G4598, ECA240G0293, ECA240G0316, ECA240G0428, ECA240G0535, ECA240G0670, ECA240G1154, ECA240G1181, ECA240G1239, ECA240G1531, ECA240G1536, ECA240G1610,
ECA240G1636, ECA240G1747, ECA240G1795, ECA240G1797, ECA240G2058, ECA240G2134, ECA240G2161, ECA240G2217, ECA240G2248, ECA240G2324, ECA240G2419, ECA240G2676, ECA240G2686, ECA240G2714, ECA240G2955, ECA240G2980, ECA240G3427, ECA240G3496, ECA240G3497, ECA240G3509, ECA240G4234, ECA240G4253, ECA240G4463, ECA240G4627, ECA246G0078,
ECA246G0142, ECA246G0273, ECA246G0284, ECA246G0539, ECA246G0577, ECA246G0759, ECA246G0874, ECA246G0985, ECA246G0999, ECA246G1400, ECA246G1415, ECA246G1441, ECA246G1490, ECA246G1841, ECA246G1975, ECA246G2116, ECA246G2157, ECA246G2227, ECA246G2280, ECA246G2532, ECA246G2808, ECA246G2860, ECA246G3186, ECA246G3202, ECA246G3230,
ECA246G3280, ECA246G3379, ECA246G3494, ECA246G3497, ECA246G3655, ECA246G4212, ECA246G4356, ECA246G4375, ECA246G4434, ECA246G4514, ECA246G4583, ECA246G4751, ECA246G4910, ECA246G5117, ECA246G5118, ECA246G5228, ECA246G5325, ECA247G0039, ECA247G0278, ECA247G0724, ECA247G1419, ECA247G1519, ECA247G1573, ECA247G2567, ECA247G2740,
ECA247G2819, ECA247G2886, ECA247G2927, ECA247G3103, ECA247G3136, ECA247G3419, ECA247G3482, ECA247G3517, ECA247G3534, ECA247G3537, ECA247G4086, ECA248G0330, ECA248G0576, ECA248G0585, ECA248G0778, ECA248G0813, ECA248G1091, ECA248G1195, ECA248G1344, ECA248G1527, ECA248G1647, ECA248G1853, ECA248G1999, ECA248G2142, ECA248G2143,
ECA248G2488, ECA248G2666, ECA248G2735, ECA248G2833, ECA248G2865, ECA248G2981, ECA248G3164, ECA248G3176, ECA248G3432, ECA248G3496, ECA248G3598, ECA248G3653, ECA248G3656, ECA248G3768, ECA248G3961

Endocytic (74):
ECA233G3331, ECA236G1779, ECA234G0471, ECA240G1892, ECA232G4887, ECA100G0010, ECA246G1785, ECA238G4545, ECA232G3144, ECA247G2006, ECA246G5261, ECA233G4477, ECA234G2700, ECA246G2864, ECA236G3507, ECA233G5452, ECA233G6247, ECA236G0053, ECA248G0168, ECA238G1602, ECA233G2027, ECA236G4843, ECA232G1275, ECA233G0189, ECA236G0677,
ECA248G1326, ECA233G0982, ECA234G1579, ECA236G4991, ECA232G1729, ECA238G3451, ECA248G2098, ECA233G2901, ECA246G4563, ECA292G0003, ECA248G2544, ECA232G0033, ECA232G0849, ECA248G1495, ECA232G1756, ECA248G2482, ECA246G2517, ECA234G2483, ECA248G1428, ECA232G4097, ECA246G1757, ECA247G1684, ECA240G0086, ECA233G4360, ECA238G0538,
ECA233G2861, ECA238G1606, ECA232G0992, ECA240G2522, ECA236G5119, ECA233G3707, ECA236G3763, ECA233G5403, ECA233G3077, ECA233G5795, ECA246G4015, ECA246G3145, ECA247G1322, ECA238G2455, ECA233G1922, ECA236G0686, ECA233G0211, ECA236G3840, ECA232G4703, ECA232G1322, ECA232G4388, ECA240G1907, ECA234G4310, ECA247G0146

Exocytic (54):
ECA232G0477, ECA232G1315, ECA232G1481, ECA232G1600, ECA232G2779, ECA232G3579, ECA232G4073, ECA232G4271, ECA232G4904, ECA233G4269, ECA233G4426, ECA233G4857, ECA233G4912, ECA233G5414, ECA233G5984, ECA233G6230, ECA234G0473, ECA234G2103, ECA234G2436, ECA234G2963, ECA234G4173, ECA234G4418, ECA236G0544, ECA236G1902, ECA236G2572,
ECA236G3866, ECA236G4463, ECA236G4509, ECA238G0078, ECA238G0457, ECA238G0541, ECA238G2130, ECA238G2843, ECA238G3079, ECA240G1792, ECA240G1971, ECA240G2769, ECA240G3714, ECA240G4779, ECA246G0826, ECA246G1420, ECA246G1878, ECA246G2650, ECA246G3565, ECA246G4467, ECA247G0467, ECA247G2030, ECA247G2543, ECA247G2571, ECA247G2807,
ECA248G1961, ECA248G2765, ECA248G3463, ECA248G3710

MapMan bin: Vesicle trafficking
Identifier: 22
Child terms with annotated genes: Vesicle trafficking > ER export trafficking (41); Vesicle trafficking > Golgi-ER retrograde trafficking (46); Vesicle trafficking > post-Golgi trafficking (315); Vesicle trafficking > endocytic trafficking (74); Vesicle trafficking > exocytic trafficking (54)
